# Valine Biosynthesis (PW404203)

Organism: Bacteroides sp. D20
Category: Metabolic
Propagated by homology from PW000812

## Proteins
Ammonium transporter; Ketol-acid reductoisomerase; Pyruvate dehydrogenase

## Genes in the diagram
HMPREF0969_00512, amt, ilvN, dacB, ilvE, ilvC, HMPREF0969_02883

## Compounds and other labels in the diagram
(R)-2,3-Dihydroxy-isovalerate; (S)-2-Acetolactate; Carbon dioxide; D-Alanyl-D-alanine; Hydrogen Ion; Isovaleric acid; L-Glutamic acid; L-Valine; NADP; NADPH; Oxoglutaric acid; Protein; Pyruvic acid; Water

## Description
The pathway of valine biosynthesis starts with pyruvic acid interacting with a hydrogen ion through a acetolactate synthase / acetohydroxybutanoate synthase or a acetohydroxybutanoate synthase / acetolactate synthase resulting in the release of carbon dioxide and (S)-2-acetolactate. The latter compound then interacts with a hydrogen ion through an NADPH driven acetohydroxy acid isomeroreductase resulting in the release of a NADP and an (R) 2,3-dihydroxy-3-methylvalerate. The latter compound is then dehydrated by a dihydroxy acid dehydratase resulting in the release of water and isovaleric acid. Isovaleric acid interacts with an L-glutamic acid through a Valine Transaminase resulting in a oxoglutaric acid and an L-valine. L-valine is then transported into the periplasmic space through a L-valine efflux transporter.